Organism: Vallicoccus soli. Proteins placed by automatic annotation (unreviewed entries).

Member: apolipoprotein N-acyltransferase (EC 2.3.1.269). Genes: lnt (D5H78_17285, A0A3A3ZDS3)
  N-terminal S-1,2-diacyl-sn-glyceryl-L-cysteinyl-[lipoprotein] + a glycerophospholipid = N-acyl-S-1,2-diacyl-sn-glyceryl-L-cysteinyl-[lipoprotein] + a 2-acyl-sn-glycero-3-phospholipid + H(+) [RHEA:48228]

Pathway: lipoprotein biosynthesis (N-acyl transfer) (protein modification) in Vallicoccus soli.
